Pathway: Fatty acid degradation - Neisseria mucosa FDAARGOS_260
KEGG pathway nsi00071
Organism: Neisseria mucosa FDAARGOS_260 (Prokaryotes > Bacteria > Betaproteobacteria > Neisseria)
Derived from the reference map by orthology, which does not show that the pathway is active here.
Class: Metabolism > Lipid metabolism

Reactions:
  Hexadecanoic acid <=> Palmitoyl-CoA. ATP + Hexadecanoic acid + CoA <=> AMP + Palmitoyl-CoA + Diphosphate (R01280, EC 6.2.1.3). Catalysed by long-chain-fatty-acid---CoA ligase: A6J88_12160, A6J88_07175.
  Primary alcohol <=> Aldehyde. Primary alcohol + NAD+ <=> Aldehyde + NADH + H+ (R00623, EC 1.1.1.1). Catalysed by S-(hydroxymethyl)glutathione dehydrogenase / alcohol dehydrogenase: A6J88_08110; acetaldehyde dehydrogenase / alcohol dehydrogenase: A6J88_04440; alcohol dehydrogenase, propanol-preferring: A6J88_06180.
  Aldehyde <=> Fatty acid. Aldehyde + NAD+ + H2O <=> Fatty acid + NADH + H+ (R00631, EC 1.2.1.3). Catalysed by aldehyde dehydrogenase (NAD+): A6J88_06175.

Modules complete in this genome:
  beta-Oxidation, acyl-CoA synthesis (M00086)
